One subsystem of Hypericibacter-adhaerens (paromita98/RECONSTRUCTION-OF-GENOME-SCALE-METABOLIC-MODEL), a genome-scale metabolic model of Hypericibacter adhaerens: 5 reactions and 1 gene.

1. glycerol hydro-lyase (3-hydroxypropanal-forming), EC 4.2.1.30
   Glycerol => H2O + 3-Hydroxypropanal  (cytosol)

2. Glycerol hydro-lyase, EC 4.2.1.30
   Glycerol => H2O + Lactaldehyde  (cytosol)

3. Propane-1,3-diol:NAD+ 1-oxidoreductase, EC 1.1.1.1
   H+ + NADH + Propanal <=> NAD + Optal  (cytosol)
   Genes: NZ_CP042582_1_1403109_1404215

4. Glycerol hydro-lyase, EC 4.2.1.30
   Glycerol => H2O + L-Lactaldehyde  (cytosol)

5. Glycerol hydro-lyase, EC 4.2.1.30
   Glycerol => H2O + D-Lactaldehyde  (cytosol)

Subsystem: glycerol degradation III